AMP biosynthesis via salvage pathway in Deinococcus phoenicis

Class: Purine metabolism. Proteins placed by automatic annotation (unreviewed entries).

Sub-pathway: AMP from ADP
Step 1 of 1: adenylate kinase (EC 2.7.4.3). Genes: adk (DEIPH_ctg022orf0016, A0A016QRF5)
  AMP + ATP = 2 ADP [RHEA:12973]
